A KEGG organism pathway
Organism: Janthinobacterium sp. HH102 (Prokaryotes > Bacteria > Betaproteobacteria > Janthinobacterium)
Derived from the reference map by orthology, which does not show that the pathway is active here.

Reaction sequence 1
Step 1: L-Aspartate => 4-Phospho-L-aspartate. ATP + L-Aspartate <=> ADP + 4-Phospho-L-aspartate (R00480, EC 2.7.2.4). Catalysed by aspartate kinase: JAB4_023510.
Step 2: 4-Phospho-L-aspartate => L-Aspartate 4-semialdehyde. L-Aspartate 4-semialdehyde + Orthophosphate + NADP+ <=> 4-Phospho-L-aspartate + NADPH + H+ (R02291, EC 1.2.1.11). Catalysed by aspartate-semialdehyde dehydrogenase: asd1 (JAB4_044620).
Step 3: L-Aspartate 4-semialdehyde => (2S,4S)-4-Hydroxy-2,3,4,5-tetrahydrodipicolinate. L-Aspartate 4-semialdehyde + Pyruvate <=> (2S,4S)-4-Hydroxy-2,3,4,5-tetrahydrodipicolinate + H2O (R10147, EC 4.3.3.7). Catalysed by 4-hydroxy-tetrahydrodipicolinate synthase: dapA_1 (JAB4_021090), dapA_2 (JAB4_045320), dapA_3 (JAB4_052200).
Step 4: (2S,4S)-4-Hydroxy-2,3,4,5-tetrahydrodipicolinate => 2,3,4,5-Tetrahydrodipicolinate. 2,3,4,5-Tetrahydrodipicolinate + NAD+ + H2O <=> (2S,4S)-4-Hydroxy-2,3,4,5-tetrahydrodipicolinate + NADH + H+ (R04198, EC 1.17.1.8). Catalysed by 4-hydroxy-tetrahydrodipicolinate reductase: dapB (JAB4_055040). Alternatively: 2,3,4,5-Tetrahydrodipicolinate + NADP+ + H2O <=> (2S,4S)-4-Hydroxy-2,3,4,5-tetrahydrodipicolinate + NADPH + H+ (R04199, EC 1.17.1.8). Catalysed by 4-hydroxy-tetrahydrodipicolinate reductase: dapB.
Step 5: 2,3,4,5-Tetrahydrodipicolinate => N-Succinyl-2-L-amino-6-oxoheptanedioate. Succinyl-CoA + 2,3,4,5-Tetrahydrodipicolinate + H2O <=> CoA + N-Succinyl-2-L-amino-6-oxoheptanedioate (R04365, EC 2.3.1.117). Catalysed by 2,3,4,5-tetrahydropyridine-2,6-dicarboxylate N-succinyltransferase: dapD (JAB4_041290).
Step 6: N-Succinyl-2-L-amino-6-oxoheptanedioate <=> N-Succinyl-LL-2,6-diaminoheptanedioate. N-Succinyl-LL-2,6-diaminoheptanedioate + 2-Oxoglutarate <=> N-Succinyl-2-L-amino-6-oxoheptanedioate + L-Glutamate (R04475, EC 2.6.1.17). Catalysed by N-succinyldiaminopimelate aminotransferase: dapL (JAB4_041280).
Step 7: N-Succinyl-LL-2,6-diaminoheptanedioate => LL-2,6-Diaminoheptanedioate. N-Succinyl-LL-2,6-diaminoheptanedioate + H2O <=> Succinate + LL-2,6-Diaminoheptanedioate (R02734, EC 3.5.1.18). Catalysed by succinyl-diaminopimelate desuccinylase: dapE (JAB4_041330).
Step 8: LL-2,6-Diaminoheptanedioate <=> meso-2,6-Diaminoheptanedioate (R02735, EC 5.1.1.7). Catalysed by diaminopimelate epimerase: dapF (JAB4_005920).
Step 9: meso-2,6-Diaminoheptanedioate => L-Lysine. meso-2,6-Diaminoheptanedioate <=> L-Lysine + CO2 (R00451, EC 4.1.1.20). Catalysed by diaminopimelate decarboxylase: lysA (JAB4_022420).

Further reactions
- 2-Oxoadipate <=> L-2-Aminoadipate. L-2-Aminoadipate + 2-Oxoglutarate <=> 2-Oxoadipate + L-Glutamate (R01939, EC 2.6.1.39). Catalysed by 2-aminoadipate transaminase: lysN (JAB4_022030).
- meso-2,6-Diaminoheptanedioate => UDP-N-acetylmuramoyl-L-alanyl-gamma-D-glutamyl-meso-2,6-diaminopimelate. ATP + UDP-N-acetylmuramoyl-L-alanyl-D-glutamate + meso-2,6-Diaminoheptanedioate <=> ADP + Orthophosphate + UDP-N-acetylmuramoyl-L-alanyl-gamma-D-glutamyl-meso-2,6-diaminopimelate (R02788, EC 6.3.2.13). Catalysed by UDP-N-acetylmuramoyl-L-alanyl-D-glutamate--2,6-diaminopimelate ligase: murE (JAB4_011820).
- UDP-N-acetylmuramoyl-L-alanyl-gamma-D-glutamyl-meso-2,6-diaminopimelate => UDP-N-acetylmuramoyl-L-alanyl-D-glutamyl-6-carboxy-L-lysyl-D-alanyl-D-alanine. ATP + UDP-N-acetylmuramoyl-L-alanyl-gamma-D-glutamyl-meso-2,6-diaminopimelate + D-Alanyl-D-alanine <=> ADP + Orthophosphate + UDP-N-acetylmuramoyl-L-alanyl-D-glutamyl-6-carboxy-L-lysyl-D-alanyl-D-alanine (R04617, EC 6.3.2.10). Catalysed by UDP-N-acetylmuramoyl-tripeptide--D-alanyl-D-alanine ligase: murF (JAB4_011830).
- L-Homoserine <=> L-Aspartate 4-semialdehyde. L-Homoserine + NAD+ <=> L-Aspartate 4-semialdehyde + NADH + H+ (R01773, EC 1.1.1.3). Catalysed by homoserine dehydrogenase: hom (JAB4_044190).
- L-Homoserine <=> L-Aspartate 4-semialdehyde. L-Homoserine + NADP+ <=> L-Aspartate 4-semialdehyde + NADPH + H+ (R01775, EC 1.1.1.3). Catalysed by homoserine dehydrogenase: hom.

This pathway is Lysine biosynthesis - Janthinobacterium sp. HH102.
KEGG pathway jah00300
Class: Metabolism > Amino acid metabolism

Modules complete in this genome
- Lysine biosynthesis, succinyl-DAP pathway, aspartate => lysine (M00016)
